AGORA2 Bacteroides xylanisolvens ERR1022297: Transport, periplasmatic (part 2 of 2)
Organism: Bacteroides xylanisolvens ERR1022297
308 reactions.

153. Glycylleucine diffusion extracellular to periplasm
   Glycylleucine [extracellular space] <=> Glycylleucine [periplasm]

154. Transport of Glycylleucine by the Apical Pept1 Amino Acid Transporters, periplasmatic
   Glycylleucine [periplasm] + H+ [periplasm] => Glycylleucine [cytosol] + H+ [cytosol]

155. Glycyl-L-methionine diffusion extracellular to periplasm
   Glycyl-L-methionine [extracellular space] <=> Glycyl-L-methionine [periplasm]

156. Glycyl-L-methionine transport via ABC system, periplasmatic
   ATP [cytosol] + Glycyl-L-methionine [periplasm] + H2O [cytosol] => ADP [cytosol] + Glycyl-L-methionine [cytosol] + H+ [cytosol] + phosphate [cytosol]

157. Glycylphenylalanine diffusion extracellular to periplasm
   Glycylphenylalanine [extracellular space] <=> Glycylphenylalanine [periplasm]

158. Glycyl-L-phenylalanine transport via ABC system, periplasmatic
   ATP [cytosol] + Glycylphenylalanine [periplasm] + H2O [cytosol] => ADP [cytosol] + Glycylphenylalanine [cytosol] + H+ [cytosol] + phosphate [cytosol]

159. Glycylproline diffusion extracellular to periplasm
   Glycylproline [extracellular space] <=> Glycylproline [periplasm]

160. Glycyl-L-proline transport via ABC system, periplasmatic
   ATP [cytosol] + Glycylproline [periplasm] + H2O [cytosol] => ADP [cytosol] + Glycylproline [cytosol] + H+ [cytosol] + phosphate [cytosol]

161. Glycyl-L-tyrosine diffusion extracellular to periplasm
   Glycyl-L-tyrosine [extracellular space] <=> Glycyl-L-tyrosine [periplasm]

162. Glycyl-L-tyrosine transport via ABC system, periplasmatic
   ATP [cytosol] + Glycyl-L-tyrosine [periplasm] + H2O [cytosol] => ADP [cytosol] + Glycyl-L-tyrosine [cytosol] + H+ [cytosol] + phosphate [cytosol]

163. Glycine diffusion extracellular to periplasm
   Glycine [extracellular space] <=> Glycine [periplasm]

164. Guanosine diffusion extracellular to periplasm
   Guanosine [extracellular space] <=> Guanosine [periplasm]

165. Guanosine Transport in via Proton Symport Reversible, periplasmatic
   Guanosine [periplasm] + H+ [periplasm] <=> Guanosine [cytosol] + H+ [cytosol]

166. Water diffusion extracellular to periplasm
   H2O [extracellular space] <=> H2O [periplasm]

167. H2O Transport via Diffusion, periplasmatic
   H2O [periplasm] <=> H2O [cytosol]

168. hydrogen transport, periplasmatic
   Hydrogen [cytosol] <=> Hydrogen [periplasm]

169. Hydrogen diffusion extracellular to periplasm
   Hydrogen [extracellular space] <=> Hydrogen [periplasm]

170. Mercury (Hg+2) ABC transporter, periplasmatic
   ATP [cytosol] + H2O [cytosol] + Hg2+ [cytosol] => ADP [cytosol] + H+ [cytosol] + Hg2+ [periplasm] + phosphate [cytosol]

171. Hg2+ diffusion extracellular to periplasm
   Hg2+ [extracellular space] <=> Hg2+ [periplasm]

172. L-histidine diffusion extracellular to periplasm
   L-histidine [extracellular space] <=> L-histidine [periplasm]

173. L-histidine reversible transport via proton symport, periplasmatic
   H+ [periplasm] + L-histidine [periplasm] <=> H+ [cytosol] + L-histidine [cytosol]

174. Hypoxanthine diffusion extracellular to periplasm
   Hypoxanthine [extracellular space] <=> Hypoxanthine [periplasm]

175. Hypoxanthine transport irreversible, periplasmatic
   Hypoxanthine [periplasm] => Hypoxanthine [cytosol]

176. proton diffusion extracellular to periplasm
   H+ [extracellular space] <=> H+ [periplasm]

177. L-isoleucine diffusion extracellular to periplasm
   L-isoleucine [extracellular space] <=> L-isoleucine [periplasm]

178. L-isoleucine transport via ABC system, periplasmatic
   ATP [cytosol] + H2O [cytosol] + L-isoleucine [periplasm] => ADP [cytosol] + H+ [cytosol] + L-isoleucine [cytosol] + phosphate [cytosol]

179. L-isoleucine reversible transport via proton symport, periplasmatic
   H+ [periplasm] + L-isoleucine [periplasm] <=> H+ [cytosol] + L-isoleucine [cytosol]

180. Indole diffusion extracellular to periplasm
   Indole [extracellular space] <=> Indole [periplasm]

181. Indole transport via proton symport, reversible, periplasmatic
   H+ [periplasm] + Indole [periplasm] <=> H+ [cytosol] + Indole [cytosol]

182. Inosine diffusion extracellular to periplasm
   Inosine [extracellular space] <=> Inosine [periplasm]

183. Inosine Transport in via Proton Symport, Reversible, periplasmatic
   H+ [periplasm] + Inosine [periplasm] <=> H+ [cytosol] + Inosine [cytosol]

184. Isobutyrate, 2-Methylpropanoate diffusion extracellular to periplasm
   Isobutyrate, 2-Methylpropanoate [extracellular space] <=> Isobutyrate, 2-Methylpropanoate [periplasm]

185. Isobutyrate transport via proton symport, periplasmatic
   H+ [periplasm] + Isobutyrate, 2-Methylpropanoate [periplasm] <=> H+ [cytosol] + Isobutyrate, 2-Methylpropanoate [cytosol]

186. Isocaproate diffusion extracellular to periplasm
   Isocaproate [extracellular space] <=> Isocaproate [periplasm]

187. Isocaproate transport via proton symport, periplasmatic
   H+ [periplasm] + Isocaproate [periplasm] <=> H+ [cytosol] + Isocaproate [cytosol]

188. Isovalerate, 3-Methylbutanoate diffusion extracellular to periplasm
   Isovalerate, 3-Methylbutanoate [extracellular space] <=> Isovalerate, 3-Methylbutanoate [periplasm]

189. Isovalerate transport via proton symport, periplasmatic
   H+ [periplasm] + Isovalerate, 3-Methylbutanoate [periplasm] <=> H+ [cytosol] + Isovalerate, 3-Methylbutanoate [cytosol]

190. D-lactate diffusion extracellular to periplasm
   D-lactate [extracellular space] <=> D-lactate [periplasm]

191. D-Lactate Transport via Proton Symport, periplasmatic
   H+ [periplasm] + D-lactate [periplasm] <=> H+ [cytosol] + D-lactate [cytosol]

192. L-lactate diffusion extracellular to periplasm
   L-lactate [extracellular space] <=> L-lactate [periplasm]

193. L-Lactate Reversible Transport via Proton Symport, periplasmatic
   H+ [periplasm] + L-lactate [periplasm] <=> H+ [cytosol] + L-lactate [cytosol]

194. Lactose diffusion extracellular to periplasm
   Lactose [extracellular space] <=> Lactose [periplasm]

195. lactose transport via ABC system (import), periplasmatic
   ATP [cytosol] + H2O [cytosol] + Lactose [periplasm] => ADP [cytosol] + H+ [cytosol] + Lactose [cytosol] + phosphate [cytosol]

196. L-leucine diffusion extracellular to periplasm
   L-leucine [extracellular space] <=> L-leucine [periplasm]

197. L-leucine transport via ABC system, periplasmatic
   ATP [cytosol] + H2O [cytosol] + L-leucine [periplasm] => ADP [cytosol] + H+ [cytosol] + L-leucine [cytosol] + phosphate [cytosol]

198. L-leucine reversible transport via proton symport, periplasmatic
   H+ [periplasm] + L-leucine [periplasm] <=> H+ [cytosol] + L-leucine [cytosol]

199. L-lysine diffusion extracellular to periplasm
   L-lysine [extracellular space] <=> L-lysine [periplasm]

200. L-lysine transport out via proton antiport reversible, periplasmatic
   H+ [periplasm] + L-lysine [cytosol] <=> H+ [cytosol] + L-lysine [periplasm]

201. Maltose diffusion extracellular to periplasm
   Maltose [extracellular space] <=> Maltose [periplasm]

202. maltose transport via ABC system, periplasmatic, EC 3.6.3.19
   ATP [cytosol] + H2O [cytosol] + Maltose [periplasm] => ADP [cytosol] + H+ [cytosol] + Maltose [cytosol] + phosphate [cytosol]

203. maltose transport via PEP:Pyr PTS, periplasmatic
   Maltose [periplasm] + Phosphoenolpyruvate [cytosol] => Maltose 6-phosphate [cytosol] + Pyruvate [cytosol]

204. mannotriose (beta-1,4) diffusion extracellular to periplasm
   mannotriose (beta-1,4) [extracellular space] <=> mannotriose (beta-1,4) [periplasm]

205. mannotriose transport via ABC transporter, periplasmatic
   ATP [cytosol] + H2O [cytosol] + mannotriose (beta-1,4) [periplasm] => ADP [cytosol] + H+ [cytosol] + mannotriose (beta-1,4) [cytosol] + phosphate [cytosol]

206. D-Mannose diffusion extracellular to periplasm
   D-Mannose [extracellular space] <=> D-Mannose [periplasm]

207. mannose transport via ABC transporter, periplasmatic
   ATP [cytosol] + H2O [cytosol] + D-Mannose [periplasm] => ADP [cytosol] + H+ [cytosol] + D-Mannose [cytosol] + phosphate [cytosol]

208. D-mannose transport via PEP:Pyr PTS, periplasmatic
   D-Mannose [periplasm] + Phosphoenolpyruvate [cytosol] => D-Mannose 6-phosphate [cytosol] + Pyruvate [cytosol]

209. methanol diffusion extracellular to periplasm
   methanol [extracellular space] <=> methanol [periplasm]

210. L-methionyl-L-alanine diffusion extracellular to periplasm
   L-methionyl-L-alanine [extracellular space] <=> L-methionyl-L-alanine [periplasm]

211. L-methionyl-L-alanine transport via ABC system, periplasmatic
   ATP [cytosol] + H2O [cytosol] + L-methionyl-L-alanine [periplasm] => ADP [cytosol] + H+ [cytosol] + L-methionyl-L-alanine [cytosol] + phosphate [cytosol]

212. L-methionine-R-sulfoxide diffusion extracellular to periplasm
   L-methionine-R-sulfoxide [extracellular space] <=> L-methionine-R-sulfoxide [periplasm]

213. L-methionine R-oxide transport via ABC system, periplasmatic
   ATP [cytosol] + H2O [cytosol] + L-methionine-R-sulfoxide [periplasm] => ADP [cytosol] + H+ [cytosol] + L-methionine-R-sulfoxide [cytosol] + phosphate [cytosol]

214. L-Methionine Sulfoxide diffusion extracellular to periplasm
   L-Methionine Sulfoxide [extracellular space] <=> L-Methionine Sulfoxide [periplasm]

215. L-methionine S-oxide transport via ABC system, periplasmatic
   ATP [cytosol] + H2O [cytosol] + L-Methionine Sulfoxide [periplasm] => ADP [cytosol] + H+ [cytosol] + L-Methionine Sulfoxide [cytosol] + phosphate [cytosol]

216. D-Methionine diffusion extracellular to periplasm
   D-Methionine [extracellular space] <=> D-Methionine [periplasm]

217. D-methionine transport via ABC system, periplasmatic
   ATP [cytosol] + H2O [cytosol] + D-Methionine [periplasm] => ADP [cytosol] + H+ [cytosol] + D-Methionine [cytosol] + phosphate [cytosol]

218. L-methionine diffusion extracellular to periplasm
   L-methionine [extracellular space] <=> L-methionine [periplasm]

219. L-methionine transport via ABC system, periplasmatic
   ATP [cytosol] + H2O [cytosol] + L-methionine [periplasm] => ADP [cytosol] + H+ [cytosol] + L-methionine [cytosol] + phosphate [cytosol]

220. magnesium diffusion extracellular to periplasm
   magnesium [extracellular space] <=> magnesium [periplasm]

221. magnesium transport via ABC system, periplasmatic
   ATP [cytosol] + H2O [cytosol] + magnesium [periplasm] => ADP [cytosol] + H+ [cytosol] + magnesium [cytosol] + phosphate [cytosol]

222. magnesium transport in/out via permease (no H+), periplasmatic
   magnesium [cytosol] <=> magnesium [periplasm]

223. Mn2+ diffusion extracellular to periplasm
   Mn2+ [extracellular space] <=> Mn2+ [periplasm]

224. manganese transport in via proton symport, periplasmatic
   H+ [periplasm] + Mn2+ [periplasm] => H+ [cytosol] + Mn2+ [cytosol]

225. D-Mannitol diffusion extracellular to periplasm
   D-Mannitol [extracellular space] <=> D-Mannitol [periplasm]

226. mannitol transport via PEP:Pyr PTS, periplasmatic
   D-Mannitol [periplasm] + Phosphoenolpyruvate [cytosol] => D-Mannitol 1-phosphate [cytosol] + Pyruvate [cytosol]

227. Menaquinone 8 diffusion extracellular to periplasm
   Menaquinone 8 [extracellular space] <=> Menaquinone 8 [periplasm]

228. Sodium diffusion extracellular to periplasm
   Sodium [extracellular space] <=> Sodium [periplasm]

229. Sodium Proton Antiporter (H:Na Is 1:1), periplasmatic
   H+ [periplasm] + Sodium [cytosol] <=> H+ [cytosol] + Sodium [periplasm]

230. Transport of Ammonium ion, periplasmatic
   Ammonium [periplasm] <=> Ammonium [cytosol]

231. Ammonium diffusion extracellular to periplasm
   Ammonium [extracellular space] <=> Ammonium [periplasm]

232. O2 transport in via diffusion, periplasmatic
   O2 [periplasm] => O2 [cytosol]

233. O2 diffusion extracellular to periplasm
   O2 [extracellular space] <=> O2 [periplasm]

234. octadecanoate (n-C18:0) diffusion extracellular to periplasm
   octadecanoate (n-C18:0) [extracellular space] <=> octadecanoate (n-C18:0) [periplasm]

235. Octadecanoate transport via proton symport, periplasmatic
   H+ [periplasm] + octadecanoate (n-C18:0) [periplasm] => H+ [cytosol] + octadecanoate (n-C18:0) [cytosol]

236. Lead diffusion extracellular to periplasm
   Lead [extracellular space] <=> Lead [periplasm]

237. Lead (Pb+2) ABC transporter, periplasmatic
   ATP [cytosol] + H2O [cytosol] + Lead [cytosol] => ADP [cytosol] + H+ [cytosol] + Lead [periplasm] + phosphate [cytosol]

238. Protoheme diffusion extracellular to periplasm
   Protoheme [extracellular space] <=> Protoheme [periplasm]

239. Heme transport via ABC system, periplasmatic
   ATP [cytosol] + H2O [cytosol] + Protoheme [periplasm] => ADP [cytosol] + H+ [cytosol] + Protoheme [cytosol] + phosphate [cytosol]

240. L-phenylalanine diffusion extracellular to periplasm
   L-phenylalanine [extracellular space] <=> L-phenylalanine [periplasm]

241. L-phenylalanine reversible transport via proton symport, periplasmatic
   H+ [periplasm] + L-phenylalanine [periplasm] <=> H+ [cytosol] + L-phenylalanine [cytosol]

242. phosphate transport via ABC system, periplasmatic
   ATP [cytosol] + H2O [cytosol] + phosphate [periplasm] => ADP [cytosol] + H+ [cytosol] + 2 phosphate [cytosol]

243. PIt6b irreversible, periplasmatic
   H+ [periplasm] + phosphate [periplasm] => H+ [cytosol] + phosphate [cytosol]

244. PIt7ir, periplasmatic
   3 Sodium [periplasm] + phosphate [periplasm] => 3 Sodium [cytosol] + phosphate [cytosol]

245. hydrogenphosphate diffusion extracellular to periplasm
   phosphate [extracellular space] <=> phosphate [periplasm]

246. Propionate transport via proton symport reversible, periplasmatic
   H+ [cytosol] + Propionate [cytosol] <=> H+ [periplasm] + Propionate [periplasm]

247. propionate diffusion extracellular to periplasm
   Propionate [extracellular space] <=> Propionate [periplasm]

248. Diphosphate export via proton symport, periplasmatic
   H+ [cytosol] + Diphosphate [cytosol] => H+ [periplasm] + Diphosphate [periplasm]

249. Diphosphate diffusion extracellular to periplasm
   Diphosphate [extracellular space] <=> Diphosphate [periplasm]

250. L-proline diffusion extracellular to periplasm
   L-proline [extracellular space] <=> L-proline [periplasm]

251. proline transporter, periplasmatic
   Sodium [periplasm] + L-proline [periplasm] <=> Sodium [cytosol] + L-proline [cytosol]

252. D-Psicose diffusion extracellular to periplasm
   D-Psicose [extracellular space] <=> D-Psicose [periplasm]

253. D-Psicose transport via ABC system, periplasmatic
   ATP [cytosol] + H2O [cytosol] + D-Psicose [periplasm] => ADP [cytosol] + H+ [cytosol] + phosphate [cytosol] + D-Psicose [cytosol]

254. Putrescine diffusion extracellular to periplasm
   Putrescine [extracellular space] <=> Putrescine [periplasm]

255. Putrescine-ABC transport, periplasmatic, EC 3.6.3.31
   ATP [cytosol] + H2O [cytosol] + Putrescine [periplasm] => ADP [cytosol] + H+ [cytosol] + phosphate [cytosol] + Putrescine [cytosol]

256. putrescine transport in via proton symport, periplasmatic
   H+ [periplasm] + Putrescine [periplasm] => H+ [cytosol] + Putrescine [cytosol]

257. Ubiquinone-8 diffusion extracellular to periplasm
   Ubiquinone-8 [extracellular space] <=> Ubiquinone-8 [periplasm]

258. Raffinose diffusion extracellular to periplasm
   Raffinose [extracellular space] <=> Raffinose [periplasm]

259. raffinose transport via ABC system (import), periplasmatic
   ATP [cytosol] + H2O [cytosol] + Raffinose [periplasm] => ADP [cytosol] + H+ [cytosol] + phosphate [cytosol] + Raffinose [cytosol]

260. D-ribose diffusion extracellular to periplasm
   D-ribose [extracellular space] <=> D-ribose [periplasm]

261. D-ribose transport via ABC system, periplasmatic, EC 3.6.3.17
   ATP [cytosol] + H2O [cytosol] + D-ribose [periplasm] => ADP [cytosol] + H+ [cytosol] + phosphate [cytosol] + D-ribose [cytosol]

262. D-ribose transport out via ABC system, periplasmatic
   ATP [cytosol] + H2O [cytosol] + D-ribose [cytosol] => ADP [cytosol] + H+ [cytosol] + phosphate [cytosol] + D-ribose [periplasm]

263. L-Rhamnose diffusion extracellular to periplasm
   L-Rhamnose [extracellular space] <=> L-Rhamnose [periplasm]

264. L-rhamnose transport via proton symport, periplasmatic
   H+ [periplasm] + L-Rhamnose [periplasm] <=> H+ [cytosol] + L-Rhamnose [cytosol]

265. Salicin diffusion extracellular to periplasm
   Salicin [extracellular space] <=> Salicin [periplasm]

266. salicin transport via PEP:Pyr PTS, periplasmatic
   Phosphoenolpyruvate [cytosol] + Salicin [periplasm] => Pyruvate [cytosol] + Salicin 6-phosphate [cytosol]

267. D-glucitol diffusion extracellular to periplasm
   D-glucitol [extracellular space] <=> D-glucitol [periplasm]

268. D sorbitol transport via PEPPyr PTS, periplasmatic
   Phosphoenolpyruvate [cytosol] + D-glucitol [periplasm] => Pyruvate [cytosol] + D-Sorbitol 6-phosphate [cytosol]

269. D sorbitol transport in via proton symport, periplasmatic
   H+ [periplasm] + D-glucitol [periplasm] <=> H+ [cytosol] + D-glucitol [cytosol]

270. L-serine diffusion extracellular to periplasm
   L-serine [extracellular space] <=> L-serine [periplasm]

271. L-serine reversible transport via proton symport, periplasmatic
   H+ [periplasm] + L-serine [periplasm] <=> H+ [cytosol] + L-serine [cytosol]

272. Siroheme diffusion extracellular to periplasm
   Siroheme [extracellular space] <=> Siroheme [periplasm]

273. Siroheme transport via ABC system, periplasmatic
   ATP [cytosol] + H2O [cytosol] + Siroheme [periplasm] => ADP [cytosol] + H+ [cytosol] + phosphate [cytosol] + Siroheme [cytosol]

274. sulfate diffusion extracellular to periplasm
   sulfate [extracellular space] <=> sulfate [periplasm]

275. sulfate transport in via proton symport, periplasmatic
   H+ [periplasm] + sulfate [periplasm] <=> H+ [cytosol] + sulfate [cytosol]

276. Spermidine diffusion extracellular to periplasm
   Spermidine [extracellular space] <=> Spermidine [periplasm]

277. spermidine transport via ABC system, periplasmatic, EC 3.6.3.31
   ATP [cytosol] + H2O [cytosol] + Spermidine [periplasm] => ADP [cytosol] + H+ [cytosol] + phosphate [cytosol] + Spermidine [cytosol]

278. Stachyose diffusion extracellular to periplasm
   Stachyose [extracellular space] <=> Stachyose [periplasm]

279. stachyose transport via ABC system (import), periplasmatic
   ATP [cytosol] + H2O [cytosol] + Stachyose [periplasm] => ADP [cytosol] + H+ [cytosol] + phosphate [cytosol] + Stachyose [cytosol]

280. Succinate diffusion extracellular to periplasm
   Succinate [extracellular space] <=> Succinate [periplasm]

281. succinate transport via proton symport, periplasmatic
   H+ [periplasm] + Succinate [periplasm] <=> H+ [cytosol] + Succinate [cytosol]

282. Sucrose diffusion extracellular to periplasm
   Sucrose [extracellular space] <=> Sucrose [periplasm]

283. sucrose transport via PEP:Pyr PTS, periplasmatic
   Phosphoenolpyruvate [cytosol] + Sucrose [periplasm] => Pyruvate [cytosol] + Sucrose 6-phosphate [cytosol]

284. Thymidine diffusion extracellular to periplasm
   Thymidine [extracellular space] <=> Thymidine [periplasm]

285. Thymidine Transport in via Proton Symport Reversible, periplasmatic
   H+ [periplasm] + Thymidine [periplasm] <=> H+ [cytosol] + Thymidine [cytosol]

286. Trehalose diffusion extracellular to periplasm
   Trehalose [extracellular space] <=> Trehalose [periplasm]

287. trehalose transport via PEP:Pyr PTS, periplasmatic, EC 2.7.1.69
   Phosphoenolpyruvate [cytosol] + Trehalose [periplasm] => Pyruvate [cytosol] + alpha,alpha-Trehalose 6-phosphate [cytosol]

288. L-tryptophan diffusion extracellular to periplasm
   L-tryptophan [extracellular space] <=> L-tryptophan [periplasm]

289. L-tryptophan reversible transport via proton symport, periplasmatic
   H+ [periplasm] + L-tryptophan [periplasm] <=> H+ [cytosol] + L-tryptophan [cytosol]

290. tetradecanoate (n-C14:0) diffusion extracellular to periplasm
   tetradecanoate (n-C14:0) [extracellular space] <=> tetradecanoate (n-C14:0) [periplasm]

291. Tetradecanoate transport via proton symport, periplasmatic
   H+ [periplasm] + tetradecanoate (n-C14:0) [periplasm] => H+ [cytosol] + tetradecanoate (n-C14:0) [cytosol]

292. L-tyrosine diffusion extracellular to periplasm
   L-tyrosine [extracellular space] <=> L-tyrosine [periplasm]

293. L-tyrosine reversible transport via proton symport, periplasmatic
   H+ [periplasm] + L-tyrosine [periplasm] <=> H+ [cytosol] + L-tyrosine [cytosol]

294. uracil diffusion extracellular to periplasm
   uracil [extracellular space] <=> uracil [periplasm]

295. uracil transport in via proton symport, periplasmatic
   H+ [periplasm] + uracil [periplasm] => H+ [cytosol] + uracil [cytosol]

296. Urea diffusion extracellular to periplasm
   Urea [extracellular space] <=> Urea [periplasm]

297. Urea Transport via Facilitate Diffusion, periplasmatic
   Urea [periplasm] <=> Urea [cytosol]

298. Uridine diffusion extracellular to periplasm
   Uridine [extracellular space] <=> Uridine [periplasm]

299. Uridine Transport in via Proton Symport Reversible, periplasmatic
   H+ [periplasm] + Uridine [periplasm] <=> H+ [cytosol] + Uridine [cytosol]

300. L-valine diffusion extracellular to periplasm
   L-valine [extracellular space] <=> L-valine [periplasm]

301. L-valine transport via ABC system, periplasmatic
   ATP [cytosol] + H2O [cytosol] + L-valine [periplasm] => ADP [cytosol] + H+ [cytosol] + phosphate [cytosol] + L-valine [cytosol]

302. L-valine reversible transport via proton symport, periplasmatic
   H+ [periplasm] + L-valine [periplasm] <=> H+ [cytosol] + L-valine [cytosol]

303. Xanthine diffusion extracellular to periplasm
   Xanthine [extracellular space] <=> Xanthine [periplasm]

304. xanthine transport in via proton symport, periplasmatic
   H+ [periplasm] + Xanthine [periplasm] => H+ [cytosol] + Xanthine [cytosol]

305. Oat spelt xylan, MW 79200 (DOI: 10.1002/masy.200551405) = 528 xyl_D diffusion extracellular to periplasm
   Oat spelt xylan [extracellular space] <=> Oat spelt xylan [periplasm]

306. aldehydo-D-xylose diffusion extracellular to periplasm
   aldehydo-D-xylose [extracellular space] <=> aldehydo-D-xylose [periplasm]

307. D-xylose transport via ABC system, periplasmatic
   ATP [cytosol] + H2O [cytosol] + aldehydo-D-xylose [periplasm] => ADP [cytosol] + H+ [cytosol] + phosphate [cytosol] + aldehydo-D-xylose [cytosol]

308. D-Xylose Reversible Transport, periplasmatic
   aldehydo-D-xylose [periplasm] <=> aldehydo-D-xylose [cytosol]